Carbohydrate-active enzymes of one genome, by CAZy family (locus or protein name [GenBank protein]).
Glycoside Hydrolases (GH) in 10 proteins; GlycosylTransferases (GT) in 27 proteins; Carbohydrate-Binding Modules (CBM) in 2 proteins

GH3 (1): AURUGA1_00757 (YbbD) [AXE54448.1]
GH13 (6): AURUGA1_01038 (Mall_1) [AXE54721.1]; AURUGA1_00384 (AmS) [AXE54091.1]; AURUGA1_00584 (Glge2) [AXE54291.1]; AURUGA1_01491 (Mall_3) [AXE55161.1]; AURUGA1_01451 (Mall_2) [AXE55122.1]; AURUGA1_00585 (GlgX) [AXE54292.1]
GHnc (2): AURUGA1_01039 (BfrA) [AXE54722.1]; AURUGA1_01460 [AXE55130.1]
GT2 (11): AURUGA1_01221 (Wbbl_2) [AXE54898.1]; AURUGA1_01208 (Wbbl_1) [AXE54885.1]; AURUGA1_01222 [AXE54899.1]; AURUGA1_01145 [AXE54825.1]; AURUGA1_01230 (WfgD) [AXE54907.1]; AURUGA1_01115 (PgaC) [AXE54796.1]; AURUGA1_01199 (EpsE) [AXE54876.1]; AURUGA1_01203 (KfoC) [AXE54880.1]; AURUGA1_01228 [AXE54905.1]; AURUGA1_01227 [AXE54904.1]; AURUGA1_01292 [AXE54968.1]
GT4 (7): AURUGA1_00953 (Mgta_1) [AXE54637.1]; AURUGA1_00785 (Mfpsa_1) [AXE54476.1]; AURUGA1_00270 (TagE) [AXE53982.1]; AURUGA1_00780 (GlgA) [AXE54471.1]; AURUGA1_01229 (Mfpsa_2) [AXE54906.1]; AURUGA1_01216 (MshA) [AXE54893.1]; AURUGA1_01484 (Mgta_2) [AXE55154.1]
GT28 (1): AURUGA1_01003 (MurG) [AXE54686.1]
GT39 (1): AURUGA1_00333 (PmT) [AXE54042.1]
GT51 (1): AURUGA1_01344 (Pona1) [AXE55019.1]
GT119 (2): AURUGA1_01004 (Ftsw_2) [AXE54687.1]; AURUGA1_00022 (Ftsw_1) [AXE53741.1]
GTnc (4): AURUGA1_01283 [AXE54959.1]; AURUGA1_01224 [AXE54901.1]; AURUGA1_01204 [AXE54881.1]; AURUGA1_01113 [AXE54794.1]
CBM48+GH13 (1): AURUGA1_00583 (GlgB) [AXE54290.1]
CBM50+CBM50 (1): AURUGA1_01015 [AXE54698.1]

Together, these records describe Aurantimicrobium sp. MWH-Uga1.